Organism: Phyllobacterium sophorae. Proteins placed by automatic annotation (unreviewed entries).

Sub-pathway: N-formimidoyl-L-glutamate from L-histidine
Step 1 of 3: histidine ammonia-lyase (EC 4.3.1.3). Genes: hutH (CU103_03615, A0A2P7BLX5)
  L-histidine = trans-urocanate + NH4(+) [RHEA:21232]
Step 2 of 3: urocanate hydratase (EC 4.2.1.49). Genes: hutU (CU103_03605, A0A2P7BLW0)
  4-imidazolone-5-propanoate = trans-urocanate + H2O [RHEA:13101]
Step 3 of 3: imidazolonepropionase (EC 3.5.2.7). Genes: hutI (CU103_03620, A0A2P7BLY2)
  4-imidazolone-5-propanoate + H2O = N-formimidoyl-L-glutamate [RHEA:23660]

Pathway: L-histidine degradation into L-glutamate (amino-acid degradation) in Phyllobacterium sophorae.
